Isopentenyl diphosphate biosynthesis via DXP pathway in Krasilnikoviella flava

Class: Isoprenoid biosynthesis. Proteins placed by automatic annotation (unreviewed entries).

Sub-pathway: isopentenyl diphosphate from 1-deoxy-D-xylulose 5-phosphate
Step 1 of 6: 1-deoxy-D-xylulose-5-phosphate reductoisomerase (EC 1.1.1.267). Genes: dxr (SAMN04324258_3857, A0A1T5LS92)
  2-C-methyl-D-erythritol 4-phosphate + NADP(+) = 1-deoxy-D-xylulose 5-phosphate + NADPH + H(+) [RHEA:13717]
Step 2 of 6: 2-C-methyl-D-erythritol 4-phosphate cytidylyltransferase (EC 2.7.7.60). Genes: ispD (SAMN04324258_0613, A0A1T5IK63)
  2-C-methyl-D-erythritol 4-phosphate + CTP + H(+) = 4-CDP-2-C-methyl-D-erythritol + diphosphate [RHEA:13429]
Step 3 of 6: 4-(cytidine 5'-diphospho)-2-C-methyl-D-erythritol kinase (EC 2.7.1.148). Genes: ispE (SAMN04324258_0467, A0A1T5IFX7)
  4-CDP-2-C-methyl-D-erythritol + ATP = 4-CDP-2-C-methyl-D-erythritol 2-phosphate + ADP + H(+) [RHEA:18437]
Step 4 of 6: 2-C-methyl-D-erythritol 2,4-cyclodiphosphate synthase (EC 4.6.1.12). Genes: ispF (SAMN04324258_0612, A0A1T5IJM1)
  4-CDP-2-C-methyl-D-erythritol 2-phosphate = 2-C-methyl-D-erythritol 2,4-cyclic diphosphate + CMP [RHEA:23864]
Step 5 of 6: (E)-4-hydroxy-3-methylbut-2-enyl-diphosphate synthase (flavodoxin) (EC 1.17.7.3). Genes: ispG (SAMN04324258_3860, A0A1T5LS87)
  (2E)-4-hydroxy-3-methylbut-2-enyl diphosphate + oxidized [flavodoxin] + H2O + 2 H(+) = 2-C-methyl-D-erythritol 2,4-cyclic diphosphate + reduced [flavodoxin] [RHEA:43604]
Step 6 of 6: 4-hydroxy-3-methylbut-2-enyl diphosphate reductase (EC 1.17.7.4). Genes: ispH (SAMN04324258_1503, A0A1T5JKI6)
  dimethylallyl diphosphate + 2 oxidized [2Fe-2S]-[ferredoxin] + H2O = (2E)-4-hydroxy-3-methylbut-2-enyl diphosphate + 2 reduced [2Fe-2S]-[ferredoxin] + 2 H(+) [RHEA:24825]
  isopentenyl diphosphate + 2 oxidized [2Fe-2S]-[ferredoxin] + H2O = (2E)-4-hydroxy-3-methylbut-2-enyl diphosphate + 2 reduced [2Fe-2S]-[ferredoxin] + 2 H(+) [RHEA:24488]
